Methionine biosynthesis in Thalassomonas viridans XOM25

Genome GCF_000948985.2 (Gammaproteobacteria); 7 of 10 orthologous groups present.

- ThrA, Homoserine dehydrogenase (COG0460; EC 1.1.1.3): SG34_RS04715 (WP_044840393.1, 818 aa), SG34_RS26295 (WP_053046822.1, 818 aa)
  (1) L-homoserine + NAD(+) = L-aspartate 4-semialdehyde + NADH + H(+). (2) L-homoserine + NADP(+) = L-aspartate 4-semialdehyde + NADPH + H(+)
- MetA, Homoserine O-succinyltransferase (COG1897; EC 2.3.1.46): SG34_RS05670 (WP_044837756.1, 313 aa)
  L-homoserine + succinyl-CoA = O-succinyl-L-homoserine + CoA
- MetC, Cystathionine gamma-synthase (COG0626; EC 2.5.1.48): SG34_RS06715 (WP_044842200.1, 401 aa), SG34_RS11385 (WP_044837885.1, 388 aa), SG34_RS17280 (WP_044837780.1, 392 aa), SG34_RS26300 (WP_084723966.1, 437 aa), SG34_RS31895 (WP_044839081.1, 427 aa)
  O-succinyl-L-homoserine + L-cysteine = L,L-cystathionine + succinate + H(+)
- MetE, Methionine synthase II (cobalamin-independent) (COG0620; EC 2.1.1.14): SG34_RS25465 (WP_044839193.1, 759 aa)
  5-methyltetrahydropteroyltri-L-glutamate + L-homocysteine = tetrahydropteroyltri-L-glutamate + L-methionine
- MetH1, Methionine synthase I (cobalamin-dependent), methyltransferase domain (COG0646; EC 2.1.1.13): SG34_RS05675 (WP_044837757.1, 1230 aa)
  (6S)-5-methyl-5,6,7,8-tetrahydrofolate + L-homocysteine = (6S)-5,6,7,8-tetrahydrofolate + L-methionine
- MetH2, Methionine synthase I, cobalamin-binding domain (COG1410; EC 2.1.1.13): SG34_RS05675 (WP_044837757.1, 1230 aa)
  (6S)-5-methyl-5,6,7,8-tetrahydrofolate + L-homocysteine = (6S)-5,6,7,8-tetrahydrofolate + L-methionine
- MetK, S-adenosylmethionine synthetase (COG0192; EC 2.5.1.6): SG34_RS06935 (WP_044837275.1, 395 aa)
  L-methionine + ATP + H2O = S-adenosyl-L-methionine + phosphate + diphosphate
Not found in this genome: MET2 (COG2021), MET17 (COG2873), MetK2 (COG1812)
